A KEGG organism pathway
Organism: Cupriavidus oxalaticus (Prokaryotes > Bacteria > Betaproteobacteria > Cupriavidus)
Derived from the reference map by orthology, which does not show that the pathway is active here.

## Reaction sequence 1 (genes listed for only part of it)
(1) GTP => Formamidopyrimidine nucleoside triphosphate. GTP + H2O <=> Formamidopyrimidine nucleoside triphosphate (R00428, EC 3.5.4.16). Catalysed by GTP cyclohydrolase IA: E0W60_03500; GTP cyclohydrolase IB: E0W60_22910.
(2) Formamidopyrimidine nucleoside triphosphate => 2,5-Diaminopyrimidine nucleoside triphosphate. Formamidopyrimidine nucleoside triphosphate + H2O <=> 2,5-Diaminopyrimidine nucleoside triphosphate + Formate (R05046, EC 3.5.4.16). Catalysed by GTP cyclohydrolase IA: E0W60_03500; GTP cyclohydrolase IB: E0W60_22910.
(3) 2,5-Diaminopyrimidine nucleoside triphosphate <=> 2,5-Diamino-6-(5'-triphosphoryl-3',4'-trihydroxy-2'-oxopentyl)-amino-4-oxopyrimidine (R05048, EC 3.5.4.16). Catalysed by GTP cyclohydrolase IA: E0W60_03500; GTP cyclohydrolase IB: E0W60_22910.
(4) 2,5-Diamino-6-(5'-triphosphoryl-3',4'-trihydroxy-2'-oxopentyl)-amino-4-oxopyrimidine => 7,8-Dihydroneopterin 3'-triphosphate. 7,8-Dihydroneopterin 3'-triphosphate + H2O <=> 2,5-Diamino-6-(5'-triphosphoryl-3',4'-trihydroxy-2'-oxopentyl)-amino-4-oxopyrimidine (R04639, EC 3.5.4.16). Catalysed by GTP cyclohydrolase IA: E0W60_03500; GTP cyclohydrolase IB: E0W60_22910.
(5) 7,8-Dihydroneopterin 3'-triphosphate => Dihydroneopterin phosphate. 7,8-Dihydroneopterin 3'-triphosphate + H2O <=> Dihydroneopterin phosphate + Diphosphate (R04638, EC 3.6.1.67). Catalysed by dihydroneopterin triphosphate diphosphatase: nudB (E0W60_12860).
(6) Dihydroneopterin phosphate => 7,8-Dihydroneopterin. Reaction R04621. No gene is listed for this step.
- Alternative to steps 5-6: 7,8-Dihydroneopterin 3'-triphosphate => 7,8-Dihydroneopterin. 7,8-Dihydroneopterin 3'-triphosphate + 3 H2O <=> 7,8-Dihydroneopterin + 3 Orthophosphate (R04620, EC 3.1.3.1). Catalysed by alkaline phosphatase D: E0W60_07690, E0W60_18105.
(7) 7,8-Dihydroneopterin => 6-(Hydroxymethyl)-7,8-dihydropterin. 7,8-Dihydroneopterin <=> Glycolaldehyde + 6-(Hydroxymethyl)-7,8-dihydropterin (R03504, EC 4.1.2.25). Catalysed by 7,8-dihydroneopterin aldolase/epimerase/oxygenase: E0W60_11865, E0W60_31945.
(8) 6-(Hydroxymethyl)-7,8-dihydropterin => 6-Hydroxymethyl-7,8-dihydropterin diphosphate. ATP + 6-(Hydroxymethyl)-7,8-dihydropterin <=> AMP + 6-Hydroxymethyl-7,8-dihydropterin diphosphate (R03503, EC 2.7.6.3). Catalysed by 2-amino-4-hydroxy-6-hydroxymethyldihydropteridine diphosphokinase: folK (E0W60_24480).
(9) From the product of step 7: 6-(Hydroxymethyl)-7,8-dihydropterin => Dihydropteroate. 6-(Hydroxymethyl)-7,8-dihydropterin + 4-Aminobenzoate <=> Dihydropteroate + H2O (R03066, EC 2.5.1.15). Catalysed by dihydropteroate synthase: folP (E0W60_21680).
(10) From the product of step 8: 6-Hydroxymethyl-7,8-dihydropterin diphosphate => Dihydropteroate. 6-Hydroxymethyl-7,8-dihydropterin diphosphate + 4-Aminobenzoate <=> Diphosphate + Dihydropteroate (R03067, EC 2.5.1.15). Catalysed by dihydropteroate synthase: folP.
(11) Dihydropteroate => Dihydrofolate. ATP + Dihydropteroate + L-Glutamate <=> ADP + Orthophosphate + Dihydrofolate (R02237, EC 6.3.2.12, 6.3.2.17). Catalysed by dihydrofolate synthase / folylpolyglutamate synthase: folC (E0W60_22375).
(12) Dihydrofolate <=> Tetrahydrofolate. Tetrahydrofolate + NAD+ <=> Dihydrofolate + NADH + H+ (R00936, EC 1.5.1.3). Catalysed by dihydrofolate reductase: E0W60_22795. Alternatively: Tetrahydrofolate + NADP+ <=> Dihydrofolate + NADPH + H+ (R00939, EC 1.5.1.3). Catalysed by dihydrofolate reductase: E0W60_22795.

## Reaction sequence 2
(1) GTP => Formamidopyrimidine nucleoside triphosphate. Reaction R00428 (E0W60_03500, E0W60_22910), as in step 1 of reaction sequence 1.
(2) Formamidopyrimidine nucleoside triphosphate => 2,5-Diaminopyrimidine nucleoside triphosphate. Reaction R05046 (E0W60_03500, E0W60_22910), as in step 2 of reaction sequence 1.
(3) 2,5-Diaminopyrimidine nucleoside triphosphate => 2,5-Diamino-6-(5'-triphosphoryl-3',4'-trihydroxy-2'-oxopentyl)-amino-4-oxopyrimidine. Reaction R05048 (E0W60_03500, E0W60_22910), as in step 3 of reaction sequence 1.
(4) 2,5-Diamino-6-(5'-triphosphoryl-3',4'-trihydroxy-2'-oxopentyl)-amino-4-oxopyrimidine => 7,8-Dihydroneopterin 3'-triphosphate. Reaction R04639 (E0W60_03500, E0W60_22910), as in step 4 of reaction sequence 1.
(5) 7,8-Dihydroneopterin 3'-triphosphate => 6-Carboxy-5,6,7,8-tetrahydropterin. 7,8-Dihydroneopterin 3'-triphosphate + H2O <=> 6-Carboxy-5,6,7,8-tetrahydropterin + Acetaldehyde + Triphosphate (R09959, EC 4.1.2.50). Catalysed by 6-pyruvoyltetrahydropterin/6-carboxytetrahydropterin synthase: queD (E0W60_19380).
(6) 6-Carboxy-5,6,7,8-tetrahydropterin => 7-Carboxy-7-carbaguanine. 6-Carboxy-5,6,7,8-tetrahydropterin <=> 7-Carboxy-7-carbaguanine + Ammonia (R10002, EC 4.3.99.3). Catalysed by 7-carboxy-7-deazaguanine synthase: queE (E0W60_19385).
(7) 7-Carboxy-7-carbaguanine => 7-Cyano-7-carbaguanine. 2 ATP + Ammonia + 7-Carboxy-7-carbaguanine <=> 2 AMP + 2 Diphosphate + 7-Cyano-7-carbaguanine (R09978, EC 6.3.4.20). Catalysed by 7-cyano-7-deazaguanine synthase: queC (E0W60_23355).
(8) 7-Cyano-7-carbaguanine => 7-Aminomethyl-7-carbaguanine. 7-Aminomethyl-7-carbaguanine + 2 NADP+ <=> 7-Cyano-7-carbaguanine + 2 NADPH + 2 H+ (R07605, EC 1.7.1.13). Catalysed by 7-cyano-7-deazaguanine reductase: queF (E0W60_12715).

## Reaction sequence 3
(1) GTP => (8S)-3',8-Cyclo-7,8-dihydroguanosine 5'-triphosphate. GTP + S-Adenosyl-L-methionine + Reduced acceptor <=> (8S)-3',8-Cyclo-7,8-dihydroguanosine 5'-triphosphate + 5'-Deoxyadenosine + L-Methionine + Acceptor (R09394, EC 4.1.99.22). Catalysed by GTP 3',8-cyclase: moaA (E0W60_22235), moaA (E0W60_01535).
(2) (8S)-3',8-Cyclo-7,8-dihydroguanosine 5'-triphosphate => Precursor Z. (8S)-3',8-Cyclo-7,8-dihydroguanosine 5'-triphosphate + H2O <=> Precursor Z + Diphosphate (R11372, EC 4.6.1.17). Catalysed by cyclic pyranopterin monophosphate synthase: moaC (E0W60_13390).
(3) Precursor Z => Molybdopterin. Precursor Z + 2 Thiocarboxy-[sulfur-carrier protein] <=> Molybdopterin + 2 Sulfur-carrier protein (R09395, EC 2.8.1.12). Catalysed by molybdopterin synthase catalytic subunit: moaE (E0W60_20785).
(4) Molybdopterin => Adenylated molybdopterin. ATP + Molybdopterin <=> Diphosphate + Adenylated molybdopterin (R09726, EC 2.7.7.75). Catalysed by molybdopterin adenylyltransferase: E0W60_22815.
(5) Adenylated molybdopterin => Molybdoenzyme molybdenum cofactor. Adenylated molybdopterin + Molybdate <=> Molybdoenzyme molybdenum cofactor + AMP + H2O (R09735, EC 2.10.1.1). Catalysed by molybdopterin molybdotransferase: E0W60_20795, E0W60_22245, E0W60_01550.

## Further reactions
- GTP => 2,5-Diamino-6-(5-phospho-D-ribosylamino)pyrimidin-4(3H)-one. GTP + 4 H2O <=> Formate + 2,5-Diamino-6-(5-phospho-D-ribosylamino)pyrimidin-4(3H)-one + 2 Orthophosphate (R00425, EC 3.5.4.25). Catalysed by GTP cyclohydrolase II: ribA (E0W60_02005); 3,4-dihydroxy 2-butanone 4-phosphate synthase / GTP cyclohydrolase II: E0W60_08105, ribB (E0W60_23450).
- 7,8-Dihydroneopterin 3'-triphosphate => 6-Pyruvoyltetrahydropterin. 7,8-Dihydroneopterin 3'-triphosphate <=> 6-Pyruvoyltetrahydropterin + Triphosphate (R04286, EC 4.2.3.12). Catalysed by 6-pyruvoyltetrahydropterin/6-carboxytetrahydropterin synthase: queD.
- 7,8-Dihydroneopterin => 7,8-Dihydroxanthopterin. 7,8-Dihydroneopterin + Oxygen <=> 7,8-Dihydroxanthopterin + Formate + Glycolaldehyde (R11037, EC 1.13.11.81). Catalysed by 7,8-dihydroneopterin aldolase/epimerase/oxygenase: E0W60_11865, E0W60_31945.
- 7,8-Dihydroneopterin <=> 7,8-Dihydromonapterin (R11073, EC 5.1.99.8). Catalysed by 7,8-dihydroneopterin aldolase/epimerase/oxygenase: E0W60_11865, E0W60_31945.
- Dihydrofolate <=> Folate. Dihydrofolate + NAD+ <=> Folate + NADH + H+ (R02235, EC 1.5.1.3). Catalysed by dihydrofolate reductase: E0W60_22795.
- Folate => Tetrahydrofolate. Tetrahydrofolate + 2 NAD+ <=> Folate + 2 NADH + 2 H+ (R00937, EC 1.5.1.3). Catalysed by dihydrofolate reductase: E0W60_22795.
- Tetrahydrofolate <=> THF-L-glutamate. ATP + Tetrahydrofolate + L-Glutamate <=> ADP + Orthophosphate + THF-L-glutamate (R00942, EC 6.3.2.17). Catalysed by dihydrofolate synthase / folylpolyglutamate synthase: folC.
- Folate => Tetrahydrofolate. Tetrahydrofolate + 2 NADP+ <=> Folate + 2 NADPH + 2 H+ (R00940, EC 1.5.1.3). Catalysed by dihydrofolate reductase: E0W60_22795.
- Dihydrofolate <=> Folate. Dihydrofolate + NADP+ <=> Folate + NADPH + H+ (R02236, EC 1.5.1.3). Catalysed by dihydrofolate reductase: E0W60_22795.
- Tetrahydrobiopterin => 4a-Hydroxytetrahydrobiopterin. L-Phenylalanine + Tetrahydrobiopterin + Oxygen <=> L-Tyrosine + 4a-Hydroxytetrahydrobiopterin (R07211, EC 1.14.16.1). Catalysed by phenylalanine-4-hydroxylase: E0W60_27555.
- 4a-Hydroxytetrahydrobiopterin => Dihydrobiopterin. 4a-Hydroxytetrahydrobiopterin <=> Dihydrobiopterin + H2O (R04734, EC 4.2.1.96). Catalysed by 4a-hydroxytetrahydrobiopterin dehydratase: E0W60_12740, E0W60_27560.
- 7,8-Dihydrobiopterin => Tetrahydrobiopterin. Tetrahydrobiopterin + NADP+ <=> 7,8-Dihydrobiopterin + NADPH + H+ (R11765, EC 1.5.1.3). Catalysed by dihydrofolate reductase: E0W60_22795.
- Molybdoenzyme molybdenum cofactor => Guanylyl molybdenum cofactor. Molybdoenzyme molybdenum cofactor + GTP <=> Guanylyl molybdenum cofactor + Diphosphate (R11581, EC 2.7.7.77). Catalysed by molybdenum cofactor guanylyltransferase: mobA (E0W60_22240).
- Molybdoenzyme molybdenum cofactor => Cytidylyl molybdenum cofactor. Molybdoenzyme molybdenum cofactor + CTP <=> Cytidylyl molybdenum cofactor + Diphosphate (R11582, EC 2.7.7.76). Catalysed by molybdenum cofactor cytidylyltransferase: E0W60_12745.
- Chorismate => 4-Amino-4-deoxychorismate. Chorismate + L-Glutamine <=> 4-Amino-4-deoxychorismate + L-Glutamate (R01716, EC 2.6.1.85). Catalysed by para-aminobenzoate synthetase / 4-amino-4-deoxychorismate lyase: E0W60_24505.
- 4-Amino-4-deoxychorismate => 4-Aminobenzoate. 4-Amino-4-deoxychorismate <=> 4-Aminobenzoate + Pyruvate (R05553, EC 4.1.3.38). Catalysed by para-aminobenzoate synthetase / 4-amino-4-deoxychorismate lyase: E0W60_24505.
- 5,6,7,8-Tetrahydromethanopterin => Tetrahydrosarcinapterin. ATP + 5,6,7,8-Tetrahydromethanopterin + L-Glutamate <=> ADP + Orthophosphate + Tetrahydrosarcinapterin (R09594, EC 6.3.2.33). Catalysed by tetrahydromethanopterin:alpha-L-glutamate ligase: E0W60_31935.
- 7,8-Dihydromethanopterin => 5,6,7,8-Tetrahydromethanopterin. 5,6,7,8-Tetrahydromethanopterin + Acceptor <=> 7,8-Dihydromethanopterin + Reduced acceptor (R10802, EC 1.5.99.15). Catalysed by dihydromethanopterin reductase (acceptor): E0W60_31950.
- 5-Phospho-alpha-D-ribose 1-diphosphate + 4-Hydroxybenzoate => 4-(beta-D-Ribofuranosyl)phenol 5'-phosphate. 5-Phospho-alpha-D-ribose 1-diphosphate + 4-Hydroxybenzoate <=> 4-(beta-D-Ribofuranosyl)phenol 5'-phosphate + CO2 + Diphosphate (R11102, EC 2.4.2.54). Catalysed by beta-ribofuranosylaminobenzene 5'-phosphate synthase: E0W60_31915.
- THF-polyglutamate <=> THF-polyglutamate. ATP + THF-polyglutamate(n) + L-Glutamate <=> ADP + Orthophosphate + THF-polyglutamate(n+1) (R04241, EC 6.3.2.17). Catalysed by dihydrofolate synthase / folylpolyglutamate synthase: folC.

## Compounds on the reference map, across all species
GTP; Tetrahydrofolate; 5-Phospho-alpha-D-ribose 1-diphosphate; 4-Hydroxybenzoate; Chorismate; Glycolaldehyde; Dihydrobiopterin; Tetrahydrobiopterin; Dihydrofolate; Folate; 4-Aminobenzoate; Sepiapterin; Dihydropteroate; 5,6,7,8-Tetrahydromethanopterin; 6-(Hydroxymethyl)-7,8-dihydropterin; 2,5-Diamino-6-(5-phospho-D-ribosylamino)pyrimidin-4(3H)-one; Pyrimidodiazepine; 7,8-Dihydrobiopterin; THF-polyglutamate; 6-Pyruvoyltetrahydropterin; 6-Lactoyl-5,6,7,8-tetrahydropterin; 6-Hydroxymethyl-7,8-dihydropterin diphosphate; 7,8-Dihydroneopterin; 7,8-Dihydroneopterin 3'-triphosphate; Formamidopyrimidine nucleoside triphosphate; 2,5-Diaminopyrimidine nucleoside triphosphate; Molybdopterin; Dihydroneopterin phosphate; Neopterin; 7,8-Dihydromethanopterin; 2,5-Diamino-6-(5'-triphosphoryl-3',4'-trihydroxy-2'-oxopentyl)-amino-4-oxopyrimidine; Biopterin; THF-L-glutamate; 4-Amino-4-deoxychorismate; 4a-Hydroxytetrahydrobiopterin; 7-Cyano-7-carbaguanine; 7-Aminomethyl-7-carbaguanine; Molybdoenzyme molybdenum cofactor; Precursor Z; Tetrahydrosarcinapterin; Adenylated molybdopterin; Guanylyl molybdenum cofactor; 6-Carboxy-5,6,7,8-tetrahydropterin; 7-Carboxy-7-carbaguanine; L-threo-Tetrahydrobiopterin; 4-(beta-D-Ribofuranosyl)aniline 5'-phosphate; N-[(7,8-Dihydropterin-6-yl)methyl]-4-(beta-D-ribofuranosyl)aniline 5'-phosphate; 7,8-Dihydroneopterin 2'-phosphate; 7,8-Dihydroneopterin 2',3'-cyclic phosphate; 5,6,7,8-Tetrahydromonapterin; 7,8-Dihydromonapterin; 7,8-Dihydroxanthopterin; 7,8-Dihydromonapterin 3'-triphosphate; 4-(beta-D-Ribofuranosyl)phenol 5'-phosphate; (8S)-3',8-Cyclo-7,8-dihydroguanosine 5'-triphosphate; Cytidylyl molybdenum cofactor; Thio-molybdenum cofactor; 6-(1'-Hydroxy-2'-oxopropyl)-tetrahydropterin

The pathway described above: Folate biosynthesis - Cupriavidus oxalaticus
KEGG pathway cox00790
Class: Metabolism > Metabolism of cofactors and vitamins

## Modules complete in this genome
- Tetrahydrofolate biosynthesis, GTP => THF (M00126)
- Molybdenum cofactor biosynthesis, GTP => molybdenum cofactor (M00880)
- PreQ1 biosynthesis, GTP => 7-Aminomethyl-7-deazaguanine (M00988)

## Related pathways
- Purine metabolism; Benzoate degradation; Phenylalanine, tyrosine and tryptophan biosynthesis; One carbon pool by folate; Methane metabolism
